Alanine, aspartate and glutamate metabolism - Listeria grayi
KEGG pathway lgz00250
Organism: Listeria grayi (Prokaryotes > Bacteria > Bacilli > Listeria)
Genes are placed on KEGG's reference pathway by orthology. The organism may not use every step.
Class: Metabolism > Amino acid metabolism

GABA (gamma-Aminobutyrate) shunt (module M00027, partly present):
Step 1: L-Glutamate => 4-Aminobutanoate. L-Glutamate <=> 4-Aminobutanoate + CO2 (R00261, EC 4.1.1.15). Catalysed by glutamate decarboxylase: gadB (NCTC10812_02406).
Step 2: 4-Aminobutanoate <=> Succinate semialdehyde. Reaction R01648 or R10178. No gene is listed for this step.
Step 3: Succinate semialdehyde => Succinate. Succinate semialdehyde + NAD+ + H2O <=> Succinate + NADH + H+ (R00713, EC 1.2.1.16). Catalysed by succinate-semialdehyde dehydrogenase / glutarate-semialdehyde dehydrogenase: gabD (NCTC10812_01959). Alternatively: Succinate semialdehyde + NADP+ + H2O <=> Succinate + NADPH + H+ (R00714, EC 1.2.1.16, 1.2.1.79). Catalysed by succinate-semialdehyde dehydrogenase / glutarate-semialdehyde dehydrogenase: gabD.

Further reactions:
* L-Glutamate <=> Ammonia + 2-Oxoglutarate. L-Glutamate + NADP+ + H2O <=> 2-Oxoglutarate + Ammonia + NADPH + H+ (R00248, EC 1.4.1.13, 1.4.1.4). Catalysed by glutamate dehydrogenase (NADP+): gdhA (NCTC10812_00659); glutamate synthase (NADPH) large chain: gltB (NCTC10812_01108); glutamate synthase (NADPH) small chain: gltD (NCTC10812_01109).
* L-Glutamine + 2-Oxoglutarate => L-Glutamate. 2 L-Glutamate + NADP+ <=> L-Glutamine + 2-Oxoglutarate + NADPH + H+ (R00114, EC 1.4.1.13). Catalysed by glutamate synthase (NADPH) large chain: gltB; glutamate synthase (NADPH) small chain: gltD.
* L-Glutamate => L-Glutamine. ATP + L-Glutamate + Ammonia <=> ADP + Orthophosphate + L-Glutamine (R00253, EC 6.3.1.2). Catalysed by glutamine synthetase: glnA (NCTC10812_01666).
* L-Glutamine => Ammonia + L-Glutamate. L-Glutamine + H2O <=> L-Glutamate + Ammonia (R00256, EC 3.5.1.2, 6.3.5.5). Catalysed by carbamoyl-phosphate synthase large subunit: carB (NCTC10812_00984); carbamoyl-phosphate synthase small subunit: carA (NCTC10812_00983); phosphoribosylformylglycinamidine synthase subunit PurQ / glutaminase: purQ (NCTC10812_01071).
* L-Glutamine => Carbamoyl phosphate. 2 ATP + L-Glutamine + HCO3- + H2O <=> 2 ADP + Orthophosphate + L-Glutamate + Carbamoyl phosphate (R00575, EC 6.3.5.5). Catalysed by carbamoyl-phosphate synthase large subunit: carB; carbamoyl-phosphate synthase small subunit: carA.
* 2-Oxoglutaramate => 2-Oxoglutarate. 2-Oxoglutaramate + H2O <=> 2-Oxoglutarate + Ammonia (R00269, EC 3.5.1.3). Catalysed by omega-amidase: ramA (NCTC10812_00333).
* L-Glutamine => D-Glucosamine 6-phosphate. L-Glutamine + D-Fructose 6-phosphate <=> L-Glutamate + D-Glucosamine 6-phosphate (R00768, EC 2.6.1.16). Catalysed by glutamine---fructose-6-phosphate transaminase (isomerizing): glmS_1 (NCTC10812_02127).
* L-Glutamine => 5-Phosphoribosylamine. 5-Phosphoribosylamine + Diphosphate + L-Glutamate <=> L-Glutamine + 5-Phospho-alpha-D-ribose 1-diphosphate + H2O (R01072, EC 2.4.2.14). Catalysed by amidophosphoribosyltransferase: purF (NCTC10812_01073).
* Pyruvate => L-Alanine. L-Alanine + NAD+ + H2O <=> Pyruvate + Ammonia + NADH + H+ (R00396, EC 1.4.1.1). Catalysed by alanine dehydrogenase: ald (NCTC10812_00542).
* 2-Oxosuccinamate => Oxaloacetate. 2-Oxosuccinamate + H2O <=> Oxaloacetate + Ammonia (R00348, EC 3.5.1.3). Catalysed by omega-amidase: ramA.
* L-Aspartate <=> Oxaloacetate. L-Aspartate + 2-Oxoglutarate <=> Oxaloacetate + L-Glutamate (R00355, EC 2.6.1.1). Catalysed by aspartate aminotransferase: NCTC10812_00919.
* L-Asparagine => L-Aspartate. L-Asparagine + H2O <=> L-Aspartate + Ammonia (R00485, EC 3.5.1.1). Catalysed by L-asparaginase: ansB (NCTC10812_00879).
* L-Aspartate <=> L-Asparagine. ATP + L-Aspartate + L-Glutamine + H2O <=> AMP + Diphosphate + L-Asparagine + L-Glutamate (R00578, EC 6.3.5.4). Catalysed by asparagine synthase (glutamine-hydrolysing): asnB (NCTC10812_01214).
* L-Aspartate => N6-(1,2-Dicarboxyethyl)-AMP. GTP + IMP + L-Aspartate <=> GDP + Orthophosphate + N6-(1,2-Dicarboxyethyl)-AMP (R01135, EC 6.3.4.4). Catalysed by adenylosuccinate synthase: purA (NCTC10812_00039).
* N6-(1,2-Dicarboxyethyl)-AMP => Fumarate. N6-(1,2-Dicarboxyethyl)-AMP <=> Fumarate + AMP (R01083, EC 4.3.2.2). Catalysed by adenylosuccinate lyase: purB (NCTC10812_01068).
* L-Aspartate => N-Carbamoyl-L-aspartate. Carbamoyl phosphate + L-Aspartate <=> Orthophosphate + N-Carbamoyl-L-aspartate (R01397, EC 2.1.3.2). Catalysed by aspartate carbamoyltransferase catalytic subunit: pyrB (NCTC10812_00981).
* L-Aspartate => N-(L-Arginino)succinate. ATP + L-Citrulline + L-Aspartate <=> AMP + Diphosphate + N-(L-Arginino)succinate (R01954, EC 6.3.4.5). Catalysed by argininosuccinate synthase: argG (NCTC10812_00754).
* N-(L-Arginino)succinate => Fumarate. N-(L-Arginino)succinate <=> Fumarate + L-Arginine (R01086, EC 4.3.2.1). Catalysed by argininosuccinate lyase: argH (NCTC10812_00753).

Compounds on the reference map, across all species:
Ammonia; Pyruvate; L-Glutamate; 2-Oxoglutarate; Oxaloacetate; L-Alanine; Succinate; L-Aspartate; L-Glutamine; Fumarate; L-Asparagine; Citrate; Carbamoyl phosphate; Succinate semialdehyde; 4-Aminobutanoate; D-Glucosamine 6-phosphate; D-Aspartate; N-Carbamoyl-L-aspartate; 2-Oxoglutaramate; N-Acetyl-L-aspartate; 2-Oxosuccinamate; 5-Phosphoribosylamine; N-(L-Arginino)succinate; N6-(1,2-Dicarboxyethyl)-AMP; (S)-1-Pyrroline-5-carboxylate; N-Acetylaspartylglutamate; beta-Citryl-L-glutamate; N-Acetylaspartylglutamylglutamate

Related pathways:
* Glycolysis / Gluconeogenesis; Citrate cycle (TCA cycle); Arginine biosynthesis; Purine metabolism; Pyrimidine metabolism; Glycine, serine and threonine metabolism; Monobactam biosynthesis; Lysine biosynthesis; Arginine and proline metabolism; Histidine metabolism; beta-Alanine metabolism; Cyanoamino acid metabolism; D-Amino acid metabolism; Glutathione metabolism; Amino sugar and nucleotide sugar metabolism; Pyruvate metabolism; Glyoxylate and dicarboxylate metabolism; Butanoate metabolism; C5-Branched dibasic acid metabolism; Nicotinate and nicotinamide metabolism; Pantothenate and CoA biosynthesis; Porphyrin metabolism; Nitrogen metabolism
